cyanide degradation

Organism: Solanum melongena
Source: EggplantCyc enzyme list, placed on PMN pathways by enzyme name (computationally predicted pathway/genome database)

Reaction steps:
1. L-cysteine + hydrogen cyanide => hydrogen sulfide + 3-cyano-L-alanine + H+ (EC 4.4.1.9; L-3-CYANOALANINE-SYNTHASE-RXN)
   enzyme: beta-cyanoalanine synthase, encoded by SME2.5_04148.1_G00001.1, SME2.5_00889.1_G00010.1

Genes (2): SME2.5_04148.1_G00001.1, SME2.5_00889.1_G00010.1

Identifier: P401-PWY
Pathway class: Degradation/Utilization/Assimilation - Other
Linked pathways: 3-cyano-L-alanine -> cyanide detoxification I; hydrogen cyanide -> ethylene biosynthesis I (plants)
Evidence in the reference record: experimental
References: PMID 10889265, 16593463, 5784950

Summary (from the reference record of this pathway):
General background: Cyanide is a byproduct of the biosynthesis of the plant hormone ethylene. The oxidation of the immediate precursor of ethylene, i.e. 1-aminocyclopropane-1-carboxylic acid produces cyanide which is converted to β-cyanoalanine [PMID 16593463] which is channeled towards asparagine biosynthesis (see cyanide detoxification I). β-cyanoalanine has also been found to be an effective defense molecule against a variety of predators [PMID 5784950]. About the pathway: Because of the catalytic activity of β-cyanoalanine synthase cyanide does not accumulate in plants but is metabolized and directed towards the formation of L-asparagine. The enzyme catalyzing the formation of the non-protein amino acid beta-cyanoalanine from cysteine and cyanide, i.e. β-cyanoalanine synthase has been partially purified and characterized in spinach and <Arabidopsis thaliana [PMID 10889265].
